Valine, leucine and isoleucine degradation in Aquamicrobium defluvii W13Z1
Subsystem of EMBL GEMs Aquamicrobium defluvii W13Z1, a genome-scale metabolic model of Aquamicrobium defluvii W13Z1. It holds 7 reactions and 7 genes.
The model file names no subsystems; reactions are grouped by the subsystem or pathway that their identifiers have in BiGG, VMH, KEGG or MetaCyc, so a group may be only a fragment of its pathway.

1. 3-hydroxyacyl-CoA dehydratase (3-hydroxyisobutyryl-CoA) (mitochondria), EC 4.2.1.17
   H2O + 2-Methylprop-2-enoyl-CoA → (S)-3-Hydroxyisobutyryl-CoA  (cytosol)

2. 2 Methylprop 2 enoyl CoA  2 Methylbut 2 enoyl CoA, EC 4.2.1.17
   H2O + Trans-2-Methylbut-2-enoyl-CoA ⇌ (S)-3-Hydroxy-2-methylbutyryl-CoA  (cytosol)
   Genes: WP_035028064.1 or WP_035028638.1

3. 3 hydroxyacyl CoA dehydrogenase  2 Methylacetoacetyl CoA, EC 1.1.1.35
   NAD+ + (S)-3-Hydroxy-2-methylbutyryl-CoA ⇌ H+ + NADH + 2-Methyl-3-acetoacetyl-CoA  (cytosol)

4. 2-Methylacetyl-CoA thiolase, EC 2.3.1.9
   CoA + 2-Methyl-3-acetoacetyl-CoA → Acetyl-CoA + Propanoyl-CoA  (cytosol)
   Genes: WP_035027265.1

5. 2-oxoisovalerate dehydrogenase (acylating; 4-methyl-2-oxopentaoate), EC 1.2.1.25
   4-Methyl-2-oxopentanoate + CoA + NAD+ → CO2 + NADH + Isovaleryl-CoA  (cytosol)
   Genes: WP_035029682.1 and WP_035029686.1 and WP_035029694.1 and WP_035029697.1

6. 2-oxoisovalerate dehydrogenase (acylating; 3-methyl-2-oxobutanoate), EC 1.2.1.25
   3-Methyl-2-oxobutanoate + CoA + NAD+ → CO2 + NADH + Isobutyryl-CoA  (cytosol)
   Genes: WP_035029682.1 and WP_035029686.1 and WP_035029694.1 and WP_035029697.1

7. 2-oxoisovalerate dehydrogenase (acylating; 3-methyl-2-oxopentanoate), EC 1.2.1.25
   (S)-3-Methyl-2-oxopentanoate + CoA + NAD+ → CO2 + NADH + 2-Methylbutanoyl-CoA  (cytosol)
   Genes: WP_035029682.1 and WP_035029686.1 and WP_035029694.1 and WP_035029697.1

Genes: WP_035028064.1, WP_035028638.1, WP_035027265.1, WP_035029682.1, WP_035029686.1, WP_035029694.1, WP_035029697.1